# Cell cycle organisation > mitosis and meiosis > meiotic recombination > DNA strand exchange > RPA presynaptic filament assembly factor complex > component RPA2

Organism: Punica granatum
Source: MapMan bin assignment (PLAZA 5.0)

Genes assigned to this bin (2):
- PGR147G0008
- PGR044G1401

Identifier: 13.3.5.4.4.2
Parent bin: Cell cycle organisation > mitosis and meiosis > meiotic recombination > DNA strand exchange > RPA presynaptic filament assembly factor complex
